D-Amino acid metabolism - Formosa sediminum
KEGG pathway fop00470
Organism: Formosa sediminum (Prokaryotes > Bacteria > Bacteroidota > Formosa)
Projected from a reference pathway through KEGG orthologs, so not all of it need apply to this organism.
Class: Metabolism > Metabolism of other amino acids

Reactions:
L-Alanine <=> D-Alanine (R00401, EC 5.1.1.1). Catalysed by alanine racemase: alr (FNB79_04445).
D-Alanine => D-Alanyl-D-alanine. ATP + 2 D-Alanine <=> ADP + Orthophosphate + D-Alanyl-D-alanine (R01150, EC 6.3.2.4). Catalysed by D-alanine-D-alanine ligase: FNB79_07605.
L-Aspartate <=> D-Aspartate (R00491, EC 5.1.1.13). Catalysed by aspartate racemase: FNB79_04825, FNB79_11365.
D-Glutamine => D-Glutamate. D-Glutamine + H2O <=> D-Glutamate + Ammonia (R01579, EC 3.5.1.2). Catalysed by glutaminase: FNB79_11610.
D-Glutamate => UDP-N-acetylmuramoyl-L-alanyl-D-glutamate. ATP + UDP-N-acetylmuramoyl-L-alanine + D-Glutamate <=> ADP + Orthophosphate + UDP-N-acetylmuramoyl-L-alanyl-D-glutamate (R02783, EC 6.3.2.9). Catalysed by UDP-N-acetylmuramoylalanine--D-glutamate ligase: murD (FNB79_06415).
N-Acetyl-D-glutamate <=> N-Acetyl-L-glutamate (R13097, EC 5.1.1.25). Catalysed by L-Ala-D/L-Glu epimerase / N-acetyl-D-glutamate racemase: FNB79_05990.
L-Glutamate <=> D-Glutamate (R00260, EC 5.1.1.3). Catalysed by glutamate racemase: murI (FNB79_02665).
LL-2,6-Diaminoheptanedioate <=> meso-2,6-Diaminoheptanedioate (R02735, EC 5.1.1.7). Catalysed by diaminopimelate epimerase: FNB79_00035.
meso-2,6-Diaminoheptanedioate => L-Lysine. meso-2,6-Diaminoheptanedioate <=> L-Lysine + CO2 (R00451, EC 4.1.1.20). Catalysed by diaminopimelate decarboxylase: lysA (FNB79_08070).

Compounds on the reference map, across all species:
Pyruvate; L-Glutamate; 2-Oxoglutarate; Oxaloacetate; Glycine; L-Alanine; L-Lysine; L-Aspartate; L-Arginine; L-Glutamine; L-Serine; L-Methionine; L-Ornithine; L-Phenylalanine; Acetaldehyde; L-Cysteine; D-Alanine; Putrescine; L-Histidine; L-Proline; Phenylpyruvate; L-Threonine; D-Glutamate; D-Aspartate; 5-Aminopentanoate; 2,5-Dioxopentanoate; D-Ornithine; N-Acetyl-L-glutamate; LL-2,6-Diaminoheptanedioate; meso-2,6-Diaminoheptanedioate; UDP-N-acetylmuramoyl-L-alanyl-D-glutamate; D-Lysine; D-Serine; D-Proline; D-Arginine; D-Cysteine; D-Glutamine; D-Threonine; D-Methionine; D-Alanyl-D-alanine; 5-Amino-2-oxopentanoic acid; Hydroxyproline; 4-Methylthio-2-oxobutanoic acid; Bacitracin; Cadaverine; D-Lombricine; 5-Oxo-D-proline; D-Phenylalanine; N-Phospho-D-lombricine; 6-Amino-2-oxohexanoate; 2-Amino-4-oxopentanoic acid; cis-4-Hydroxy-D-proline; 1-Pyrroline-2-carboxylate; 5-Guanidino-2-oxopentanoate; 5-D-Glutamyl-D-glutamyl-peptide; (2R,4S)-2,4-Diaminopentanoate; O-D-Alanyl-poly(ribitol phosphate); 1-Pyrroline-4-hydroxy-2-carboxylate; D-Alanyl-alanyl-poly(glycerolphosphate); (2R,5S)-2,5-Diaminohexanoate; N-Acetyl-D-phenylalanine; 2-Amino-5-oxohexanoate; Linatine; 2-Oxo-4-hydroxy-5-aminovalerate; Pyrrole-2-carboxylate; D-Histidine; Staphylopine; (2S)-2-Amino-4-{[(1R)-1-carboxy-2-(1H-imidazol-4-yl)ethyl]amino}butanoate; N-Acetyl-D-glutamate

Related pathways:
Glycolysis / Gluconeogenesis; Citrate cycle (TCA cycle); Alanine, aspartate and glutamate metabolism; Glycine, serine and threonine metabolism; Cysteine and methionine metabolism; Lysine biosynthesis; Lysine degradation; Arginine and proline metabolism; Histidine metabolism; Phenylalanine metabolism; Peptidoglycan biosynthesis; Pyruvate metabolism
